RNA biosynthesis > transcriptional regulation > B3  transcription factor superfamily > transcription factor (LAV-VAL)
Quercus lobata, MapMan bin assignment (PLAZA 5.0)

Identifier: 15.5.5.4
Parent bin: RNA biosynthesis > transcriptional regulation > B3  transcription factor superfamily

Genes assigned to this bin (3):
- HSI2 (B3 domain-containing transcription repressor VAL1)
- LOC115953034 (HSI2-like 1)
- QL05p081871
